Peptide metabolism in Acidaminococcus sp HPA0509
Subsystem of AGORA2 Acidaminococcus sp HPA0509, a genome-scale metabolic model of Acidaminococcus sp HPA0509, version 2.01. It holds 18 reactions and 4 genes.

- L-alanyl-L-aspartate + H2O ⇌ L-alanine + L-aspartate in the cytosol. Hydrolysis of L-alanyl-L-aspartate (EC 3.4.11.23), encoded by HMPREF1479_RS05840 or HMPREF1479_RS02150 or (HMPREF1479_RS05395 or HMPREF1479_RS05370). MetaNetX MNXR63966.
- L-alanyl-L-glutamine + H2O ⇌ L-alanine + L-glutamine in the cytosol. Hydrolysis of L-alanyl-L-glutamine (EC 3.4.11.23), encoded by HMPREF1479_RS05840 or HMPREF1479_RS02150 or (HMPREF1479_RS05395 or HMPREF1479_RS05370). MetaNetX MNXR63967.
- L-alanyl-L-glutamate + H2O ⇌ L-alanine + L-glutamate in the cytosol. Hydrolysis of L-alanyl-L-glutamate (EC 3.4.11.23), encoded by HMPREF1479_RS05840 or HMPREF1479_RS02150 or (HMPREF1479_RS05395 or HMPREF1479_RS05370). MetaNetX MNXR46338.
- L-alanylglycine + H2O ⇌ L-alanine + Glycine in the cytosol. Hydrolysis of L-alanylglycine (EC 3.4.11.23), encoded by HMPREF1479_RS05840 or HMPREF1479_RS02150 or (HMPREF1479_RS05395 or HMPREF1479_RS05370). MetaNetX MNXR63968.
- L-alanyl-L-histidine + H2O ⇌ L-alanine + L-histidine in the cytosol. Hydrolysis of L-alanyl-L-histidine (EC 3.4.11.23), encoded by HMPREF1479_RS05840 or HMPREF1479_RS02150 or (HMPREF1479_RS05395 or HMPREF1479_RS05370). MetaNetX MNXR63969.
- L-alanyl-L-leucine + H2O ⇌ L-alanine + L-leucine in the cytosol. Hydrolysis of L-alanyl-L-leucine (EC 3.4.11.23), encoded by HMPREF1479_RS05840 or HMPREF1479_RS02150 or (HMPREF1479_RS05370 or HMPREF1479_RS05395). MetaNetX MNXR14387.
- L-alanyl-L-threonine + H2O ⇌ L-alanine + L-threonine in the cytosol. Hydrolysis of L-alanyl-L-threonine (EC 3.4.11.23), encoded by HMPREF1479_RS05840 or HMPREF1479_RS02150 or (HMPREF1479_RS05370 or HMPREF1479_RS05395). MetaNetX MNXR80879.
- H2O + L-methionyl-L-alanine ⇌ L-alanine + L-methionine in the cytosol. Hydrolysis of L-methionyl-L-alanine (EC 3.4.11.23), encoded by HMPREF1479_RS05840 or HMPREF1479_RS02150 or (HMPREF1479_RS05370 or HMPREF1479_RS05395). MetaNetX MNXR80876.
- Glycyl-L-methionine + H2O ⇌ Glycine + L-methionine in the cytosol. Hydrolysis of Glycyl-L-methionine (EC 3.4.11.23), encoded by HMPREF1479_RS05840 or HMPREF1479_RS02150 or (HMPREF1479_RS05395 or HMPREF1479_RS05370). MetaNetX MNXR63965.
- Glycyl-L-asparagine + H2O ⇌ L-asparagine + Glycine in the cytosol. Hydrolysis of Glycyl-L-asparagine (EC 3.4.11.23), encoded by HMPREF1479_RS05840 or HMPREF1479_RS02150 or (HMPREF1479_RS05395 or HMPREF1479_RS05370). MetaNetX MNXR63971.
- Glycyl-L-aspartate + H2O ⇌ L-aspartate + Glycine in the cytosol. Hydrolysis of Glycyl-L-aspartate (EC 3.4.11.23), encoded by HMPREF1479_RS05840 or HMPREF1479_RS02150 or (HMPREF1479_RS05370 or HMPREF1479_RS05395). MetaNetX MNXR63975.
- Glycyl-L-glutamine + H2O ⇌ L-glutamine + Glycine in the cytosol. Hydrolysis of Glycyl-L-glutamine (EC 3.4.11.23), encoded by HMPREF1479_RS05840 or HMPREF1479_RS02150 or (HMPREF1479_RS05370 or HMPREF1479_RS05395). MetaNetX MNXR63972.
- Glycyl-L-glutamate + H2O ⇌ L-glutamate + Glycine in the cytosol. Hydrolysis of Glycyl-L-glutamate (EC 3.4.11.23), encoded by HMPREF1479_RS05840 or HMPREF1479_RS02150 or (HMPREF1479_RS05395 or HMPREF1479_RS05370). MetaNetX MNXR63973.
- Glycylleucine + H2O ⇌ Glycine + L-leucine in the cytosol. Hydrolysis of Glycylleucine (EC 3.4.11.2), encoded by HMPREF1479_RS05840 or HMPREF1479_RS02150 or (HMPREF1479_RS05370 or HMPREF1479_RS05395). MetaNetX MNXR100349.
- Glycylphenylalanine + H2O ⇌ Glycine + L-phenylalanine in the cytosol. Hydrolysis of Glycylphenylalanine (EC 3.4.11.2), encoded by HMPREF1479_RS05840 or HMPREF1479_RS02150 or (HMPREF1479_RS05395 or HMPREF1479_RS05370). MetaNetX MNXR100357.
- Glycylproline + H2O ⇌ Glycine + L-proline in the cytosol. Hydrolysis of Prolylglycine (EC 3.4.13.18), encoded by HMPREF1479_RS05840 or HMPREF1479_RS02150 or (HMPREF1479_RS05395 or HMPREF1479_RS05370). MetaNetX MNXR100360.
- Glycyl-L-tyrosine + H2O ⇌ Glycine + L-tyrosine in the cytosol. Hydrolysis of Glycyl-L-tyrosine (EC 3.4.11.23), encoded by HMPREF1479_RS05840 or HMPREF1479_RS02150 or (HMPREF1479_RS05370 or HMPREF1479_RS05395). MetaNetX MNXR29607.
- Gly-Cys + H2O → L-cysteine + Glycine in the cytosol. Gly-Cys aminopeptidase, encoded by HMPREF1479_RS05840 or HMPREF1479_RS02150 or (HMPREF1479_RS05370 or HMPREF1479_RS05395). MetaNetX MNXR29604.